Bacterial secretion system - Streptomyces scabiei
KEGG pathway scb03070
Organism: Streptomyces scabiei (Prokaryotes > Bacteria > Actinomycetota > Streptomyces)
Genes are placed on KEGG's reference pathway by orthology. The organism may not use every step.
Class: Environmental Information Processing > Membrane transport

Gram-negative bacteria secrete a wide range of proteins whose functions include biogenesis of organelles, such as pilli and flagella, nutrient acquisition, virulence, and efflux of drugs and other toxins. Six distinct secretion systems have been shown to mediate protein export through the inner and outer membranes of Gram-negative bacteria. These pathways are highly conserved throughout the Gram-negative bacterial species. In Gram-positive bacteria, secreted proteins are commonly translocated across the single membrane by the Sec pathway or the two-arginine (Tat) pathway.

Genes:
* secD (SCAB_74911): protein-export membrane protein [K03072]
* SCAB_6041: putative SecDF protein-export membrane protein [K12257]
* secF (SCAB_74921): protein-export membrane protein [K03074]
* secE (SCAB_37261): preprotein translocase SecE subunit [K03073]
* secG (SCAB_69731): protein-export membrane protein [K03075]
* secY (SCAB_36741): preprotein translocase SecY subunit [K03076]
* SCAB_74901: putative secreted protein [K03210]
* SCAB_57191: putative membrane-protein-insertion protein [K03217]
* SCAB_45861: putative membrane protein [K03217]
* secA (SCAB_55371): preprotein translocase [K03070; EC 7.4.2.8]
* ftsY (SCAB_26291): putative signal recognition particle receptor [K03110]
* ffh (SCAB_26231): signal recognition particle protein [K03106; EC 3.6.5.4]
* tatA (SCAB_73591): putative protein-translocation system component [K03116]
* SCAB_31121: conserved hypothetical protein [K03117]
* tatC (SCAB_73601): putative protein translocation system component [K03118]
* SCAB_40611: putative TraG/TraD family protein [K03205; EC 7.4.2.8]
